# DNA damage response > homologous recombination repair (HR) > ssDNA endonuclease (COM1/SAE2)

Organism: Magnolia biondii
Source: MapMan bin assignment (PLAZA 5.0)

Genes assigned to this bin (1):
- MBI01_g40597_MAGBIO

Identifier: 14.3.7
Parent bin: DNA damage response > homologous recombination repair (HR)
